Ubiquinone biosynthesis in Paraburkholderia franconis

Class: Cofactor biosynthesis. Proteins placed by automatic annotation (unreviewed entries).

Member: chorismate lyase (EC 4.1.3.40). Genes: ubiC (GCT13_11760, A0A7X1N9V5)
  chorismate = 4-hydroxybenzoate + pyruvate [RHEA:16505]
Member: 4-hydroxybenzoate polyprenyltransferase (EC 2.5.1.39). Genes: ubiA (GCT13_02580, A0A7X1N6D5)
  all-trans-octaprenyl diphosphate + 4-hydroxybenzoate = 4-hydroxy-3-(all-trans-octaprenyl)benzoate + diphosphate [RHEA:27782]
Member: 2-methoxy-6-polyprenyl-1,4-benzoquinol methylase (EC 2.1.1.201); demethylmenaquinone methyltransferase (EC 2.1.1.163). Genes: ubiE (GCT13_03815, A0A7X1N653)
  a 2-methoxy-6-(all-trans-polyprenyl)benzene-1,4-diol + S-adenosyl-L-methionine = a 5-methoxy-2-methyl-3-(all-trans-polyprenyl)benzene-1,4-diol + S-adenosyl-L-homocysteine + H(+) [RHEA:28286]
  a 2-demethylmenaquinol + S-adenosyl-L-methionine = a menaquinol + S-adenosyl-L-homocysteine + H(+) [RHEA:42640]
Member: 4-hydroxy-3-polyprenylbenzoate decarboxylase (EC 4.1.1.98). Genes: ubiD (GCT13_43660, A0A7X1TLH6)
  a 4-hydroxy-3-(all-trans-polyprenyl)benzoate + H(+) = a 2-(all-trans-polyprenyl)phenol + CO2 [RHEA:41680]
Member: 3-demethylubiquinol 3-O-methyltransferase (EC 2.1.1.64); 2-polyprenyl-6-hydroxyphenol methylase (EC 2.1.1.222). Genes: ubiG (GCT13_19875, A0A7X1TH65)
  a 3-demethylubiquinol + S-adenosyl-L-methionine = a ubiquinol + S-adenosyl-L-homocysteine + H(+) [RHEA:44380]
  a 3-(all-trans-polyprenyl)benzene-1,2-diol + S-adenosyl-L-methionine = a 2-methoxy-6-(all-trans-polyprenyl)phenol + S-adenosyl-L-homocysteine + H(+) [RHEA:31411]
Member: 3-demethoxyubiquinol 3-hydroxylase (EC 1.14.99.60). Genes: coq7 (GCT13_03410, A0A7X1N602)
  a 5-methoxy-2-methyl-3-(all-trans-polyprenyl)benzene-1,4-diol + AH2 + O2 = a 3-demethylubiquinol + A + H2O [RHEA:50908]
Other members. Genes: ubiJ (GCT13_03825, A0A7X1N657), ubiB (GCT13_03830, A0A7X1N670), GCT13_02730 (A0A7X1N6F6), ubiM (GCT13_06350, A0A7X1N715), ubiK (GCT13_21715, A0A7X1NDA4), GCT13_36460 (A0A7X1TK38)
